Phospholipid metabolism in Pandion haliaetus

Class: Lipid metabolism. Proteins placed by automatic annotation (unreviewed entries).

Other members. Genes: Plpp1 (PANHAL_R02408, A0A7L2WVI2), Plpp4 (PANHAL_R05146, A0A7L2WX64), Plpp5 (PANHAL_R04442, A0A7L2X343)
